Pathway: Biosynthesis of vancomycin group antibiotics - Salinispora tropica
KEGG pathway stp01055
Organism: Salinispora tropica (Prokaryotes > Bacteria > Actinomycetota > Salinispora)
The steps and any description are KEGG's general ones. This genome's genes are matched to them by orthology.
Class: Metabolism > Metabolism of terpenoids and polyketides

Reactions
  dTDP-glucose => dTDP-4-oxo-6-deoxy-D-glucose. dTDP-glucose <=> dTDP-4-oxo-6-deoxy-D-glucose + H2O (R06513, EC 4.2.1.46). Catalysed by dTDP-glucose 4,6-dehydratase: Strop_2222, Strop_2246, Strop_4509.
  dTDP-4-oxo-6-deoxy-D-glucose => dTDP-3,4-dioxo-2,6-dideoxy-D-glucose. dTDP-4-oxo-6-deoxy-D-glucose <=> dTDP-3,4-dioxo-2,6-dideoxy-D-glucose + H2O (R05518, EC 4.2.1.159). Catalysed by dTDP-4-dehydro-6-deoxy-alpha-D-glucopyranose 2,3-dehydratase: Strop_2181.
  dTDP-3-amino-2,3,6-trideoxy-C-methyl-D-erythro-hexopyranos-4-ulose <=> dTDP-L-4-oxovancosamine (R06628, EC 5.1.3.-). Catalysed by 5-epimerase: Strop_2217.
  3,5-Dihydroxyphenylglyoxylate => 3,5-Dihydroxy-phenylglycine. 3,5-Dihydroxy-phenylglycine + 2-Oxoglutarate <=> 3,5-Dihydroxyphenylglyoxylate + L-Glutamate (R06634, EC 2.6.1.103). Catalysed by (S)-3,5-dihydroxyphenylglycine transaminase: Strop_2477.
  L-Tyrosine + 4-Hydroxyphenylglyoxylate => 3-(4-Hydroxyphenyl)pyruvate + L-4-Hydroxyphenylglycine. 4-Hydroxyphenylglyoxylate + L-Tyrosine <=> L-4-Hydroxyphenylglycine + 3-(4-Hydroxyphenyl)pyruvate (R06626, EC 2.6.1.103). Catalysed by (S)-3,5-dihydroxyphenylglycine transaminase: Strop_2477.
  3-(4-Hydroxyphenyl)pyruvate => (S)-4-Hydroxymandelate. 3-(4-Hydroxyphenyl)pyruvate + Oxygen <=> (S)-4-Hydroxymandelate + CO2 (R06632, EC 1.13.11.46). Catalysed by 4-hydroxymandelate synthase: Strop_2490, Strop_2727.
  (S)-4-Hydroxymandelate => 4-Hydroxyphenylglyoxylate. (S)-4-Hydroxymandelate + Oxygen <=> 4-Hydroxyphenylglyoxylate + Hydrogen peroxide (R06633, EC 1.1.3.46). Catalysed by 4-hydroxymandelate oxidase: Strop_2478.

Compounds on the reference map, across all species
L-Tyrosine; Malonyl-CoA; dTDP-glucose; 3-(4-Hydroxyphenyl)pyruvate; (S)-4-Hydroxymandelate; 4-Hydroxyphenylglyoxylate; dTDP-3,4-dioxo-2,6-dideoxy-D-glucose; Vancomycin; dTDP-4-oxo-6-deoxy-D-glucose; Chloroeremomycin; 3,5-Dihydroxy-phenylglycine; dTDP-3-amino-2,3,6-trideoxy-4-keto-D-glucose; dTDP-3-amino-2,3,6-trideoxy-C-methyl-D-erythro-hexopyranos-4-ulose; dTDP-L-4-oxovancosamine; dTDP-L-epivancosamine; dTDP-L-vancosamine; L-4-Hydroxyphenylglycine; 3,5-Dihydroxyphenylacetyl-CoA; 3,5-Dihydroxyphenylglyoxylate

Drugs
  Vancomycin (USP)

Related pathways
  Phenylalanine, tyrosine and tryptophan biosynthesis; Amino sugar and nucleotide sugar metabolism; Pyruvate metabolism
